Pantothenate/CoA biosynthesis in Treponema pallidum sub pallidum Sea 81-4

Genome GCF_000604125.1 (Spirochaetota); 2 of 13 orthologous groups present.

- CoaD, Phosphopantetheine adenylyltransferase (COG0669; EC 2.7.7.3): TPSEA814_RS01440 (WP_010881732.1, 159 aa)
  (R)-4'-phosphopantetheine + ATP + H(+) = 3'-dephospho-CoA + diphosphate
- CoaE, Dephospho-CoA kinase (COG0237; EC 2.7.1.24): TPSEA814_RS01485 (WP_010881745.1, 211 aa)
  3'-dephospho-CoA + ATP = ADP + CoA + H(+)
Not found in this genome: PanB (COG0413), PanE (COG1893), PanD (COG0853), GadA (COG0076), PanC (COG0414), aPPS (COG1701), CoaA (COG1072), PanK (COG5146), PoK (COG1829), CoaBC (COG0452), CAB4 (COG1019)
